One carbon pool by folate - Pasteurella dagmatis
KEGG pathway pdag00670
Organism: Pasteurella dagmatis (Prokaryotes > Bacteria > other Gammaproteobacteria > Pasteurella)
Projected from a reference pathway through KEGG orthologs, so not all of it need apply to this organism.
Class: Metabolism > Metabolism of cofactors and vitamins

[C1-unit interconversion, prokaryotes (module M00140, partly present)]
(1) Tetrahydrofolate <=> 5,10-Methylenetetrahydrofolate. 5,10-Methylenetetrahydrofolate + Glycine + H2O <=> Tetrahydrofolate + L-Serine (R00945, EC 2.1.2.1). Catalysed by glycine hydroxymethyltransferase: glyA (4362423_00430).
(2) 5,10-Methylenetetrahydrofolate <=> 5,10-Methenyltetrahydrofolate. 5,10-Methylenetetrahydrofolate + NADP+ <=> 5,10-Methenyltetrahydrofolate + NADPH (R01220, EC 1.5.1.5). Catalysed by methylenetetrahydrofolate dehydrogenase (NADP+) / methenyltetrahydrofolate cyclohydrolase: folD (4362423_00092).
(3) 5,10-Methenyltetrahydrofolate <=> 10-Formyltetrahydrofolate. 5,10-Methenyltetrahydrofolate + H2O <=> 10-Formyltetrahydrofolate + H+ (R01655, EC 3.5.4.9). Catalysed by methylenetetrahydrofolate dehydrogenase (NADP+) / methenyltetrahydrofolate cyclohydrolase: folD.
(4) 10-Formyltetrahydrofolate <=> Tetrahydrofolate. Reaction R00943. No gene is listed for this step.

[Further reactions]
* L-Methionine => S-Adenosyl-L-methionine. Orthophosphate + Diphosphate + S-Adenosyl-L-methionine <=> ATP + L-Methionine + H2O (R00177, EC 2.5.1.6). Catalysed by S-adenosylmethionine synthetase: metK (4362423_01207).
* 5-Methyltetrahydrofolate <=> Tetrahydrofolate. 5-Methyltetrahydrofolate + L-Homocysteine <=> Tetrahydrofolate + L-Methionine (R00946, EC 2.1.1.13). Catalysed by 5-methyltetrahydrofolate--homocysteine methyltransferase: metH (4362423_00418).
* 5,10-Methylenetetrahydrofolate <=> Dihydrofolate. dUMP + 5,10-Methylenetetrahydrofolate <=> Dihydrofolate + dTMP (R02101, EC 2.1.1.45). Catalysed by thymidylate synthase: thyA (4362423_00373).
* Dihydrofolate <=> Tetrahydrofolate. Tetrahydrofolate + NAD+ <=> Dihydrofolate + NADH + H+ (R00936, EC 1.5.1.3). Catalysed by dihydrofolate reductase: folA (4362423_00051).
* Dihydrofolate <=> Tetrahydrofolate. Tetrahydrofolate + NADP+ <=> Dihydrofolate + NADPH + H+ (R00939, EC 1.5.1.3). Catalysed by dihydrofolate reductase: folA.
* 5,10-Methylenetetrahydrofolate => 5-Methyltetrahydrofolate. 5-Methyltetrahydrofolate + NAD+ <=> 5,10-Methylenetetrahydrofolate + NADH + H+ (R07168, EC 1.5.1.54). Catalysed by methylenetetrahydrofolate reductase (NADH): metF (4362423_00965).
* Folinic acid => 5,10-Methenyltetrahydrofolate. ATP + Folinic acid + H+ <=> ADP + Orthophosphate + 5,10-Methenyltetrahydrofolate (R02301, EC 6.3.3.2). Catalysed by 5-formyltetrahydrofolate cyclo-ligase: 4362423_02032.
* 5,10-Methenyltetrahydrofolate => Tetrahydrofolate. 5'-Phosphoribosylglycinamide + 5,10-Methenyltetrahydrofolate + H2O <=> 5'-Phosphoribosyl-N-formylglycinamide + Tetrahydrofolate (R04326, EC 2.1.2.2). Catalysed by phosphoribosylglycinamide formyltransferase 1: purN (4362423_01346).
* 10-Formyltetrahydrofolate => Tetrahydrofolate. 10-Formyltetrahydrofolate + H2O <=> Formate + Tetrahydrofolate (R00944, EC 3.5.1.10). Catalysed by formyltetrahydrofolate deformylase: purU (4362423_01068).
* 10-Formyltetrahydrofolate <=> Tetrahydrofolate. 10-Formyltetrahydrofolate + 5'-Phosphoribosylglycinamide <=> Tetrahydrofolate + 5'-Phosphoribosyl-N-formylglycinamide (R04325, EC 2.1.2.2). Catalysed by phosphoribosylglycinamide formyltransferase 1: purN.
* 10-Formyltetrahydrofolate <=> Tetrahydrofolate. 10-Formyltetrahydrofolate + 1-(5'-Phosphoribosyl)-5-amino-4-imidazolecarboxamide <=> Tetrahydrofolate + 1-(5'-Phosphoribosyl)-5-formamido-4-imidazolecarboxamide (R04560, EC 2.1.2.3). Catalysed by phosphoribosylaminoimidazolecarboxamide formyltransferase / IMP cyclohydrolase: purH (4362423_00428).
* Folate => Tetrahydrofolate. Tetrahydrofolate + 2 NAD+ <=> Folate + 2 NADH + 2 H+ (R00937, EC 1.5.1.3). Catalysed by dihydrofolate reductase: folA.
* Folate => Tetrahydrofolate. Tetrahydrofolate + 2 NADP+ <=> Folate + 2 NADPH + 2 H+ (R00940, EC 1.5.1.3). Catalysed by dihydrofolate reductase: folA.
* Folate <=> Dihydrofolate. Dihydrofolate + NAD+ <=> Folate + NADH + H+ (R02235, EC 1.5.1.3). Catalysed by dihydrofolate reductase: folA.
* Folate <=> Dihydrofolate. Dihydrofolate + NADP+ <=> Folate + NADPH + H+ (R02236, EC 1.5.1.3). Catalysed by dihydrofolate reductase: folA.

[Other genes on the map]
* lpd (4362423_00573): dihydrolipoyl dehydrogenase [K00382; EC 1.8.1.4]

[Modules complete in this genome]
* Tetrahydrofolate biosynthesis, GTP => THF (M00126)
